UDP-N-acetyl-alpha-D-glucosamine biosynthesis in Mitsuokella jalaludinii

Class: Nucleotide-sugar biosynthesis. Proteins placed by automatic annotation (unreviewed entries).

Sub-pathway: UDP-N-acetyl-alpha-D-glucosamine from N-acetyl-alpha-D-glucosamine 1-phosphate
Step 1 of 1: UDP-N-acetylglucosamine diphosphorylase (EC 2.7.7.23); glucosamine-1-phosphate N-acetyltransferase (EC 2.3.1.157). Genes: glmU (ERS852385_00436, A0A173WXU8)
  N-acetyl-alpha-D-glucosamine 1-phosphate + UTP + H(+) = UDP-N-acetyl-alpha-D-glucosamine + diphosphate [RHEA:13509]
  alpha-D-glucosamine 1-phosphate + acetyl-CoA = N-acetyl-alpha-D-glucosamine 1-phosphate + CoA + H(+) [RHEA:13725]
